Organism: Planobispora longispora. Proteins placed by automatic annotation (unreviewed entries).

Member: 5-amino-6-(D-ribitylamino)uracil--L-tyrosine 4-hydroxyphenyl transferase (EC 2.5.1.147); 7,8-didemethyl-8-hydroxy-5-deazariboflavin synthase (EC 4.3.1.32). Genes: fbiC (Plo01_09090, A0A8J3W3L7)
  5-amino-6-(D-ribitylamino)uracil + L-tyrosine + S-adenosyl-L-methionine = 5-amino-5-(4-hydroxybenzyl)-6-(D-ribitylimino)-5,6-dihydrouracil + 2-iminoacetate + 5'-deoxyadenosine + L-methionine + H(+) [RHEA:55200]
  5-amino-5-(4-hydroxybenzyl)-6-(D-ribitylimino)-5,6-dihydrouracil + S-adenosyl-L-methionine = 7,8-didemethyl-8-hydroxy-5-deazariboflavin + 5'-deoxyadenosine + L-methionine + NH4(+) + H(+) [RHEA:55204]

Pathway: coenzyme F0 biosynthesis (cofactor biosynthesis) in Planobispora longispora.
